Organism: Microcella alkalica. Proteins placed by automatic annotation (unreviewed entries).

Sub-pathway: D-glyceraldehyde 3-phosphate and glycerone phosphate from D-glucose
Step 2 of 4: glucose-6-phosphate isomerase (EC 5.3.1.9). Genes: pgi (FHX53_000694, A0A839E5Q1)
  alpha-D-glucose 6-phosphate = beta-D-fructose 6-phosphate [RHEA:11816]
Step 3 of 4: 6-phosphofructokinase (EC 2.7.1.11). Genes: pfkA (FHX53_002223, A0A839EBU6)
  beta-D-fructose 6-phosphate + ATP = beta-D-fructose 1,6-bisphosphate + ADP + H(+) [RHEA:16109]
Step 4 of 4: fructose-bisphosphate aldolase (EC 4.1.2.13). Genes: FHX53_001456 (A0A839EC95)
  beta-D-fructose 1,6-bisphosphate = D-glyceraldehyde 3-phosphate + dihydroxyacetone phosphate [RHEA:14729]

Sub-pathway: D-glyceraldehyde 3-phosphate from glycerone phosphate
Step 1 of 1: triose-phosphate isomerase (EC 5.3.1.1). Genes: tpiA (FHX53_000682, A0A839EBN8)
  D-glyceraldehyde 3-phosphate = dihydroxyacetone phosphate [RHEA:18585]

Sub-pathway: pyruvate from D-glyceraldehyde 3-phosphate
Step 2 of 5: phosphoglycerate kinase (EC 2.7.2.3). Genes: pgk (FHX53_000681, A0A839E6G8)
  (2R)-3-phosphoglycerate + ATP = (2R)-3-phospho-glyceroyl phosphate + ADP [RHEA:14801]
Step 3 of 5: phosphoglycerate mutase (2,3-diphosphoglycerate-dependent) (EC 5.4.2.11); phosphoglycerate mutase (2,3-diphosphoglycerate-independent) (EC 5.4.2.12). Genes: gpmA (FHX53_001826, A0A839E9R2)
  (2R)-2-phosphoglycerate = (2R)-3-phosphoglycerate [RHEA:15901]
Step 4 of 5: phosphopyruvate hydratase (EC 4.2.1.11). Genes: eno (FHX53_001490, A0A839EE47)
  (2R)-2-phosphoglycerate = phosphoenolpyruvate + H2O [RHEA:10164]
Step 5 of 5: pyruvate kinase (EC 2.7.1.40). Genes: FHX53_000665 (A0A839E408)
  pyruvate + ATP = phosphoenolpyruvate + ADP + H(+) [RHEA:18157]

Pathway: glycolysis (carbohydrate degradation) in Microcella alkalica.
